A KEGG organism pathway
Organism: Candidatus Rickettsia kotlanii (Prokaryotes > Bacteria > Alphaproteobacteria > Rickettsia)
Projected from a reference pathway through KEGG orthologs, so not all of it need apply to this organism.
Only part of this genome's gene assignments is listed here.

Reactions
Succinate semialdehyde => Succinate. Succinate semialdehyde + NAD+ + H2O <=> Succinate + NADH + H+ (R00713, EC 1.2.1.16). Catalysed by succinate-semialdehyde dehydrogenase / glutarate-semialdehyde dehydrogenase: FLA4_10100.
Succinate semialdehyde => Succinate. Succinate semialdehyde + NADP+ + H2O <=> Succinate + NADPH + H+ (R00714, EC 1.2.1.16, 1.2.1.79). Catalysed by succinate-semialdehyde dehydrogenase / glutarate-semialdehyde dehydrogenase: FLA4_10100.
NAD+ => NADP+. ATP + NAD+ <=> ADP + NADP+ (R00104, EC 2.7.1.23). Catalysed by NAD+ kinase: nadK (FLA4_10010).
NAD+ <=> NADP+. NADPH + NAD+ + H+ <=> NADP+ + NADH + H+ (R13176, EC 7.1.1.1). Catalysed by proton-translocating NAD(P)+ transhydrogenase subunit alpha: pntAB (FLA4_03730), pntAA (FLA4_03740).

This pathway is Nicotinate and nicotinamide metabolism - Candidatus Rickettsia kotlanii.
KEGG pathway rkt00760
Class: Metabolism > Metabolism of cofactors and vitamins
